Organism: Kalanchoe laxiflora
Source: KlaxifloraCyc enzyme list, placed on PMN pathways by enzyme name (computationally predicted pathway/genome database)

Steps:
1. glycerone phosphate + D-glyceraldehyde 3-phosphate <=> β-D-fructofuranose 1,6-bisphosphate (EC 4.1.2.13)
   enzyme: fructose-bisphosphate aldolase, encoded by Kalax.0377s0015, Kalax.0286s0038, Kalax.0513s0013, Kalax.0385s0011, Kalax.0039s0092, Kalax.0053s0105, Kalax.0121s0058, Kalax.0675s0024, Kalax.0186s0043, Kalax.0091s0071, Kalax.0873s0002, Kalax.0723s0012, Kalax.0758s0015, Kalax.0562s0016, Kalax.0543s0011, Kalax.0200s0036, Kalax.0037s0048
   follows step 9
2. β-D-fructofuranose 1,6-bisphosphate + H2O => β-D-fructofuranose 6-phosphate + phosphate (EC 3.1.3.11; location: periplasm (sensu Gram-negative Bacteria), cytosol)
   enzyme: fructose-1,6-bisphosphatase, encoded by Kalax.0122s0008, Kalax.0023s0089, Kalax.0360s0005, Kalax.0451s0029, Kalax.0255s0020, Kalax.0319s0053, Kalax.0003s0303, Kalax.0897s0011, Kalax.0020s0165, Kalax.0139s0018, Kalax.0195s0077, Kalax.0199s0065
3. β-D-fructofuranose 6-phosphate + D-glyceraldehyde 3-phosphate <=> D-erythrose 4-phosphate + D-xylulose 5-phosphate (EC 2.2.1.1)
   enzyme: transketolase, encoded by Kalax.0002s0060, Kalax.0214s0019, Kalax.0483s0001, Kalax.0727s0014, Kalax.0025s0030, Kalax.0004s0332, Kalax.0118s0046, Kalax.0028s0184
4. D-xylulose 5-phosphate <=> D-ribulose 5-phosphate (EC 5.1.3.1)
   enzyme: ribulose-phosphate 3-epimerase, encoded by Kalax.0959s0016, Kalax.0159s0055, Kalax.0120s0005, Kalax.0205s0065
   follows step 12
5. D-ribulose 5-phosphate + ATP => H+ + D-ribulose-1,5-bisphosphate + ADP (EC 2.7.1.19)
   enzyme: phosphoribulokinase, encoded by Kalax.0015s0125
   follows step 13
6. D-ribulose-1,5-bisphosphate + CO2 + H2O => 2 3-phospho-D-glycerate + 2 H+ (EC 4.1.1.39)
   enzyme: ribulose bisphosphate carboxylase, encoded by Kalax.0099s0022, Kalax.0216s0010, Kalax.0220s0054, Kalax.1783s0009, Kalax.0104s0089, Kalax.0039s0111, Kalax.0069s0092, Kalax.0292s0053, Kalax.0655s0010, Kalax.0654s0003, Kalax.0707s0023, Kalax.0543s0033, Kalax.0037s0053
7. 3-phospho-D-glycerate + ATP <=> 3-phospho-D-glyceroyl phosphate + ADP (EC 2.7.2.3)
   enzyme: phosphoglycerate kinase, encoded by Kalax.0150s0025, Kalax.0033s0032, Kalax.0117s0087, Kalax.0177s0008, Kalax.0034s0183, Kalax.0012s0006, Kalax.0019s0118, Kalax.0048s0056
8. 3-phospho-D-glyceroyl phosphate + NADPH + H+ => D-glyceraldehyde 3-phosphate + phosphate + NADP+ (EC 1.2.1.13)
   enzyme: glyceraldehyde-3-phosphate dehydrogenase, encoded by Kalax.0045s0115, Kalax.0519s0014, Kalax.0075s0036, Kalax.0162s0054, Kalax.0714s0009, Kalax.0040s0114, Kalax.0003s0131, Kalax.0010s0011, Kalax.0593s0031, Kalax.0150s0011, Kalax.0206s0033, Kalax.0208s0021, Kalax.0008s0167, Kalax.0290s0042
9. D-glyceraldehyde 3-phosphate <=> glycerone phosphate (EC 5.3.1.1)
   enzyme: triose-phosphate isomerase, encoded by Kalax.0147s0034, Kalax.0497s0037, Kalax.0341s0048, Kalax.0231s0025, Kalax.0006s0134, Kalax.0335s0050, Kalax.0709s0011, Kalax.0762s0001
10. D-sedoheptulose 1,7-bisphosphate <=> glycerone phosphate + D-erythrose 4-phosphate (EC 4.1.2.13)
   no enzyme is linked to this step in the database
11. H2O + D-sedoheptulose 1,7-bisphosphate => D-sedoheptulose 7-phosphate + phosphate (EC 3.1.3.37)
   enzyme: sedoheptulose bisphosphatase, encoded by Kalax.0431s0004, Kalax.1768s0002, Kalax.0009s0212, Kalax.0068s0086
12. D-sedoheptulose 7-phosphate + D-glyceraldehyde 3-phosphate <=> D-ribose 5-phosphate + D-xylulose 5-phosphate (EC 2.2.1.1)
   enzyme: transketolase, encoded by Kalax.0002s0060, Kalax.0214s0019, Kalax.0483s0001, Kalax.0727s0014, Kalax.0025s0030, Kalax.0004s0332, Kalax.0118s0046, Kalax.0028s0184
13. D-ribose 5-phosphate <=> D-ribulose 5-phosphate (EC 5.3.1.6)
   enzyme: ribose-5-phosphate isomerase, encoded by Kalax.0894s0007, Kalax.0271s0012, Kalax.0518s0007, Kalax.0039s0082, Kalax.0027s0160, Kalax.1461s0005, Kalax.0031s0111, Kalax.0119s0058, Kalax.0051s0041, Kalax.0864s0009, Kalax.0037s0113

Genes (100): Kalax.0377s0015, Kalax.0286s0038, Kalax.0513s0013, Kalax.0385s0011, Kalax.0039s0092, Kalax.0053s0105, Kalax.0121s0058, Kalax.0675s0024, Kalax.0186s0043, Kalax.0091s0071, Kalax.0873s0002, Kalax.0723s0012, Kalax.0758s0015, Kalax.0562s0016, Kalax.0543s0011, Kalax.0200s0036, Kalax.0037s0048, Kalax.0122s0008, Kalax.0023s0089, Kalax.0360s0005, Kalax.0451s0029, Kalax.0255s0020, Kalax.0319s0053, Kalax.0003s0303, Kalax.0897s0011, Kalax.0020s0165, Kalax.0139s0018, Kalax.0195s0077, Kalax.0199s0065, Kalax.0002s0060, Kalax.0214s0019, Kalax.0483s0001, Kalax.0727s0014, Kalax.0025s0030, Kalax.0004s0332, Kalax.0118s0046, Kalax.0028s0184, Kalax.0959s0016, Kalax.0159s0055, Kalax.0120s0005, Kalax.0205s0065, Kalax.0015s0125, Kalax.0099s0022, Kalax.0216s0010, Kalax.0220s0054, Kalax.1783s0009, Kalax.0104s0089, Kalax.0039s0111, Kalax.0069s0092, Kalax.0292s0053, Kalax.0655s0010, Kalax.0654s0003, Kalax.0707s0023, Kalax.0543s0033, Kalax.0037s0053, Kalax.0150s0025, Kalax.0033s0032, Kalax.0117s0087, Kalax.0177s0008, Kalax.0034s0183, Kalax.0012s0006, Kalax.0019s0118, Kalax.0048s0056, Kalax.0045s0115, Kalax.0519s0014, Kalax.0075s0036, Kalax.0162s0054, Kalax.0714s0009, Kalax.0040s0114, Kalax.0003s0131, Kalax.0010s0011, Kalax.0593s0031, Kalax.0150s0011, Kalax.0206s0033, Kalax.0208s0021, Kalax.0008s0167, Kalax.0290s0042, Kalax.0147s0034, Kalax.0497s0037, Kalax.0341s0048, Kalax.0231s0025, Kalax.0006s0134, Kalax.0335s0050, Kalax.0709s0011, Kalax.0762s0001, Kalax.0431s0004, Kalax.1768s0002, Kalax.0009s0212, Kalax.0068s0086, Kalax.0894s0007, Kalax.0271s0012, Kalax.0518s0007, Kalax.0039s0082, Kalax.0027s0160, Kalax.1461s0005, Kalax.0031s0111, Kalax.0119s0058, Kalax.0051s0041, Kalax.0864s0009, Kalax.0037s0113

The pathway described above is: Calvin-Benson-Bassham cycle

Identifier: CALVIN-PWY
Synonyms: photosynthetic dark reactions; photosynthetic CO2 fixation; reductive pentose phosphate pathway; Calvin cycle; photosynthesis - dark reaction; carbon fixation; Calvin-Benson cycle
Pathway class: Autotrophic CO2 Fixation; Sugar Biosynthesis
Part of: oxygenic photosynthesis
Evidence in the reference record: computational

Summary (from the reference record of this pathway):
General Information: Rubisco (ribulose bisphosphate carboxylase/oxygenase) is a bifunctional enzyme that catalyzes both the carboxylation and oxygenation of D-ribulose-1,5-bisphosphate (RuBP). The carboxylation process is generally known as CO2 fixation (this pathway) whereas the oxygenation process is known as photorespiration (photorespiration). This pathway is the only pathway in plants that can catalyze the net fixation of CO2. Indeed, globally through the action of the metabolic process, three molecules CO2 are combined along with one Pi into a three-carbon sugar phosphate (D-glyceraldehyde 3-phosphate and glycerone phosphate, which interconvert and are also known as triose-P). This cycle occurs in the stroma of the chloroplasts. It is composed of 13 reactions catalyzed by 11 enzymes. The pathway has three distinct phases: (i) one of the major steps of the pathway is the carboxylation of RuBP by Rubisco into two molecules of 3-phospho-D-glycerate; (ii) the reduction of 3-phospho-D-glycerate into triose-P; and (iii) the regeneration of the primary acceptor RuBP. As a result, it takes three turns of the cycle to generate one net molecule of triose-P. This triose-P can have several fates: it can be used (i) to generate more RuBP (five turns of the cycle will generate an additional RuBP molecule if triose-P is reinvested); (ii) to produce starch in the chloroplast (see starch biosynthesis); (iii) to produce sucrose (see PWYQT-4428); or (iv) to be converted into 3-phospho-D-glycerate, thereby generating ATP and reductant [NAD(P)H] (Note: the latter two conversions occur in the cytosol and require triose-P to be exported from the chloroplast via the phosphate translocator in exchange from Pi from the cytosol). The Calvin cycle has many regulatory points of control, some of which are reviewed in. Three factors will be noted here that determine the rate of cycling of the pathway: (i) the rate of utilization of triose-P for the synthesis of carbohydrates and other compounds, (ii) light by way of the electron transport at the level of the redox regulation by the thioredoxin system, the modulation of enzymatic activity by NADPH and ATP, and changes in stromal pH and Mg2+; and (iii) the regulation of Rubisco by CO2 (of which the regulation by CPDQT-10 is an element; see CA1P biosynthesis).
